N-acetylneuraminate degradation in Olsenella porci

Class: Amino-sugar metabolism. Proteins placed by automatic annotation (unreviewed entries).

Sub-pathway: D-fructose 6-phosphate from N-acetylneuraminate
Step 5 of 5: glucosamine-6-phosphate deaminase (EC 3.5.99.6). Genes: nagB (FYJ68_01280, A0A6N7X8J9)
  alpha-D-glucosamine 6-phosphate + H2O = beta-D-fructose 6-phosphate + NH4(+) [RHEA:12172]
